Organism: Xylanibacter rarus. Proteins placed by automatic annotation (unreviewed entries).

Sub-pathway: L-proline from L-glutamate 5-semialdehyde
Step 1 of 1: pyrroline-5-carboxylate reductase (EC 1.5.1.2). Genes: proC (ACU52_10920, A0A8E1QWD7)
  L-proline + NADP(+) = (S)-1-pyrroline-5-carboxylate + NADPH + 2 H(+) [RHEA:14109]
  L-proline + NAD(+) = (S)-1-pyrroline-5-carboxylate + NADH + 2 H(+) [RHEA:14105]

Pathway: L-proline biosynthesis (amino-acid biosynthesis) in Xylanibacter rarus.
